Gut microbiome atlas model msp_0165: Pentose and glucuronate interconversions
Organism: unclassified Lachnospiraceae (metagenomic species pangenome msp_0165)
23 reactions.
The model file names no subsystems; reactions are grouped by the subsystem or pathway that their identifiers have in BiGG, VMH, KEGG or MetaCyc, so a group may be only a fragment of its pathway.

reaction | equation | compartment | EC | gene rule | PMID
2,5-dioxopentanoate:NADP+ 5-oxidoreductase | H2O + NADP + 2,5-Dioxopentanoate => NADPH + 2-Oxoglutarate + 2 H+ | cytosol | 1.2.1.26 | - | -
UTP:alpha-D-glucose-1-phosphate uridylyltransferase | UTP + Glucose-1-phosphate <=> PPi + UDP-glucose | cytosol | 2.7.7.9 | - | -
UDPglucose:NAD+ oxidoreductase | H2O + 2 NAD + UDP-glucose => 2 NADH + 3 H+ + UDPglucuronate | cytosol | 1.1.1.22 | - | -
D-xylose:NAD+ 1-oxidoreductase | NAD + Xylose <=> NADH + H+ + D-Xylonolactone | cytosol | 1.1.1.175, 1.1.1.121 | - | -
D-xylose:NADP+ 1-oxidoreductase | NADP + Xylose <=> NADPH + H+ + D-Xylonolactone | cytosol | 1.1.1.179 | - | -
D-Xylose ketol-isomerase | Xylose <=> D-Lyxulose | cytosol | 5.3.1.5 | - | -
ATP:D-xylulose 5-phosphotransferase | ATP + D-Lyxulose => ADP + D-Xylulose5-phosphate | cytosol | 2.7.1.17 | - | -
L-ribulose-5-phosphate 4-epimerase | L-ribulose-5-phosphate <=> D-Xylulose5-phosphate | cytosol | 5.1.3.4 | - | -
D-Lyxose ketol-isomerase | D-Lyxulose <=> D-Lyxose | cytosol | 5.3.1.15 | - | -
ATP:D-ribulose 5-phosphotransferase | ATP + D-Ribulose => ADP + D-Ribulose5-phosphate | cytosol | 2.7.1.16, 2.7.1.47 | - | -
D-Altronate hydro-lyase | D-Altronate => H2O + 2-keto-3-deoxygluconate | cytosol | 4.2.1.7 | - | -
2-Dehydro-3-deoxy-D-gluconate:NAD+ 5-oxidoreductase | NADH + H+ + 2,5-Diketo-3-deoxy-D-gluconate => NAD + 2-keto-3-deoxygluconate | cytosol | 1.1.1.125, 1.1.1.127 | - | -
L-Arabinose ketol-isomerase | L-Arabinose <=> L-Ribulose | cytosol | 5.3.1.4 | - | -
ATP:L-ribulose 5-phosphotransferase | ATP + L-Ribulose => ADP + L-ribulose-5-phosphate | cytosol | 2.7.1.16 | - | -
Ribitol:NAD+ 2-oxidoreductase | NADH + H+ + D-Ribulose => NAD + Ribitol | cytosol | 1.1.1.56 | - | -
D-Mannonate:NAD+ 5-oxidoreductase | NAD + D-Mannonate <=> NADH + H+ + D-Fructuronate | cytosol | 1.1.1.57 | - | -
D-Glucuronate ketol-isomerase | Glucuronate <=> D-Fructuronate | cytosol | 5.3.1.12 | - | -
D-Altronate:NAD+ 3-oxidoreductase | NAD + D-Altronate <=> NADH + H+ + D-Tagaturonate | cytosol | 1.1.1.58 | - | -
D-Galacturonate ketol-isomerase | D-Galacturonate <=> D-Tagaturonate | cytosol | 5.3.1.12 | - | -
D-mannonate hydro-lyase | D-Mannonate => H2O + 2-keto-3-deoxygluconate | cytosol | 4.2.1.8 | - | -
3-dehydro-L-gulonate-6-phosphate carboxy-lyase | H+ + 3-keto-L-gulonate-6-phosphate => CO2 + L-Xylulose 5-phosphate | cytosol | 4.1.1.85 | - | -
rxn05122 | H2O + Digalacturonate => 2 D-Galacturonate | cytosol | 3.2.1.67 | - | -
beta-D-Glucuronoside glucuronosohydrolase | H2O + Glucuronide => Alcohol + Glucuronate | cytosol | 3.2.1.31 | - | -